Organism: Marinomonas algicola SM1966, genome GCF_014805825.1 (Gammaproteobacteria); 14 of 25 orthologous groups of one pathway present.

- TssA, Type VI secretion system cap component TssA/VasJ/EvfE, contains ImpA_N domain (COG3515): IEZ33_RS17285 (WP_191601251.1, 459 aa)
- TssB, Type VI secretion system sheath component TssB/VipA/Hcp2 (COG3516): IEZ33_RS17275 (WP_191601249.1, 167 aa)
- TssC, Type VI secretion system sheath component TssC/VipB (COG3517): IEZ33_RS17265 (WP_206696874.1, 475 aa), IEZ33_RS17270 (WP_191601248.1, 492 aa)
- TssD, Type VI secretion system tube protein TssD/Hcp (COG3157): IEZ33_RS17280 (WP_191601250.1, 175 aa)
- TssE, Type VI secretion system baseplate component TssE (COG3518): IEZ33_RS17260 (WP_191601247.1, 140 aa)
- TssF, Type VI secretion system baseplate component TssF/VasA (COG3519): IEZ33_RS17255 (WP_191601246.1, 592 aa)
- TssG, Type VI secretion system baseplate component TssG (COG3520): IEZ33_RS17250 (WP_191601245.1, 317 aa)
- TssI, Type VI secretion system spike component VgrG/TssI (COG3501): IEZ33_RS17300 (WP_191601254.1, 679 aa)
- TssJ, Type VI secretion system outer membrane lipoprotein TssJ/VasD/EvfM/SciN (COG3521): IEZ33_RS17230 (WP_191601242.1, 169 aa)
- TssK, Type VI secretion system baseplate component TssK/ImpJ/VasE (COG3522): IEZ33_RS17225 (WP_191601241.1, 441 aa)
- TssL, Type VI secretion system membrane component TssL/VasF/DotU (COG3455): IEZ33_RS17220 (WP_191601240.1, 318 aa)
- TssM, Type VI secretion system membrane component TssM/ImcF/VasK (COG3523): IEZ33_RS17215 (WP_191601239.1, 1137 aa)
- Fha1, Type VI secretion system component, contains N-terminal FHA domain (COG3456): IEZ33_RS17235 (WP_191601243.1, 326 aa)
- PAAR, Type VI secretion system tip component, contains N-terminal Pro-Ala-Ala-Arg (PAAR) domain (COG4104): IEZ33_RS17290 (WP_191601252.1, 99 aa)
Not found in this genome: TssN (COG6047), TssO (COG6048), TagF (COG3913), TagJ (COG4455), TagO (COG6040), Tai4 (COG6045), Tsi6 (COG6042), Tsi6 (COG6043), TsiV (COG6046), Tae4 (COG6044), VasL (COG6041)

Pathway or system: Type VI secretion system.
